Organism: Daejeonella rubra. Proteins placed by automatic annotation (unreviewed entries).

Member: dTDP-4-dehydrorhamnose 3,5-epimerase (EC 5.1.3.13). Genes: SAMN05421813_11534 (A0A1G9U3R3), SAMN05421813_1486 (A0A1G9Z0A5)
  dTDP-4-dehydro-6-deoxy-alpha-D-glucose = dTDP-4-dehydro-beta-L-rhamnose [RHEA:16969]
Member: dTDP-4-dehydrorhamnose reductase (EC 1.1.1.133). Genes: SAMN05421813_10255 (A0A1G9MNR1), SAMN05421813_12740 (A0A1G9WWE3), SAMN05421813_1485 (A0A1G9YZ82)
  dTDP-beta-L-rhamnose + NADP(+) = dTDP-4-dehydro-beta-L-rhamnose + NADPH + H(+) [RHEA:21796]

Pathway: dTDP-L-rhamnose biosynthesis (carbohydrate biosynthesis) in Daejeonella rubra.
